Organism: Bremerella volcania Pan97, genome GCF_007748115.1 (Planctomycetota); 4 of 7 orthologous groups of one pathway present.

- NrdD, Anaerobic ribonucleoside-triphosphate reductase (COG1328; EC 1.1.98.6): Pan97_RS11095 (WP_144972488.1, 975 aa)
- Dcd, dCTP deaminase (COG0717; EC 3.5.4.13): Pan97_RS16520 (WP_144974417.1, 190 aa)
- ThyA, Thymidylate synthase (COG0207; EC 2.1.1.45): Pan97_RS25520 (WP_144977792.1, 264 aa)
- Tmk, Thymidylate kinase (COG0125; EC 2.7.4.9): Pan97_RS20000 (WP_196782161.1, 213 aa)
Not found in this genome: Dut (COG0756), Dut2 (COG4508), ThyX (COG1351)

Pathway or system: Thymidylate biosynthesis.
